Protein biosynthesis > organelle machinery > plastidial ribosome > small ribosomal subunit proteome > component psRPS1
Olea europaea, MapMan bin assignment (PLAZA 5.0)

Identifier: 17.7.2.2.1
Parent bin: Protein biosynthesis > organelle machinery > plastidial ribosome > small ribosomal subunit proteome

Genes assigned to this bin (1):
- Oeu052155.2
